L-phenylalanine degradation in Poecilia mexicana

Class: Amino-acid degradation. Proteins placed by automatic annotation (unreviewed entries).

Sub-pathway: acetoacetate and fumarate from L-phenylalanine
Step 1 of 6: phenylalanine 4-monooxygenase (EC 1.14.16.1). Genes: ENSPMEG00000015431.1 (A0A3B3XDN3)
  (6R)-L-erythro-5,6,7,8-tetrahydrobiopterin + L-phenylalanine + O2 = (4aS,6R)-4a-hydroxy-L-erythro-5,6,7,8-tetrahydrobiopterin + L-tyrosine [RHEA:20273]
Step 2 of 6: tyrosine transaminase (EC 2.6.1.5); aromatic-amino-acid transaminase (EC 2.6.1.57). Genes: ENSPMEG00000020879.1 (A0A3B3Z024)
  L-tyrosine + 2-oxoglutarate = 3-(4-hydroxyphenyl)pyruvate + L-glutamate [RHEA:15093]
Step 4 of 6: homogentisate 1,2-dioxygenase (EC 1.13.11.5). Genes: ENSPMEG00000009534.1 (A0A3B3WYB9)
  homogentisate + O2 = 4-maleylacetoacetate + H(+) [RHEA:15449]
Step 5 of 6: maleylacetoacetate isomerase (EC 5.2.1.2). Genes: ENSPMEG00000003732.1 (A0A3B3WJ39)
  4-maleylacetoacetate = 4-fumarylacetoacetate [RHEA:14817]
Step 5 of 6: maleylacetoacetate isomerase (EC 5.2.1.2); glutathione transferase (EC 2.5.1.18). Genes: ENSPMEG00000003732.1 (A0A3B3WIL6)
  4-maleylacetoacetate = 4-fumarylacetoacetate [RHEA:14817]
  RX + glutathione = an S-substituted glutathione + a halide anion + H(+) [RHEA:16437]
